One subsystem of EMBL GEMs Erythrobacter vulgaris, a genome-scale metabolic model of Erythrobacter vulgaris: 25 reactions and 14 genes.
The model file names no subsystems; reactions are grouped by the subsystem or pathway that their identifiers have in BiGG, VMH, KEGG or MetaCyc, so a group may be only a fragment of its pathway.

1. Murein D,D-endopeptidase (murein4px4px4p) (periplasm)
   H2O + Three disacharide linked murein units (tetrapeptide crosslinked tetrapeptide (A2pm->D-ala) & tetrapeptide corsslinked tetrapeptide (A2pm->D-ala)) (middle of chain) -> Three disacharide linked murein units (tetrapeptide crosslinked tetrapeptide (A2pm->D-ala), one uncrosslinked tetrapaptide) (middle of chain)  (periplasm)

2. Murein lytic transglycosylase (murein4px4p4p) (periplasm)
   Three disacharide linked murein units (tetrapeptide crosslinked tetrapeptide (A2pm->D-ala), one uncrosslinked tetrapaptide) (middle of chain) -> N-Acetyl-D-glucosamine(anhydrous)N-Acetylmuramyl-tetrapeptide + Two disacharide linked murein units, tetrapeptide corsslinked tetrapeptide (A2pm->D-ala) (middle of chain)  (periplasm)
   Genes: WP_040963806.1 or WP_040966226.1 or WP_084573131.1 or WP_084573212.1

3. N-Acetyl-D-glucosamine(anhydrous)N-Acetylmuramyl-tetrapeptide amidase (periplasm)
   N-Acetyl-D-glucosamine(anhydrous)N-Acetylmuramyl-tetrapeptide + H2O -> L-alanine-D-glutamate-meso-2,6-diaminoheptanedioate-D-alanine + N-Acetyl-D-glucosamine(anhydrous)N-Acetylmuramic acid  (periplasm)
   Genes: WP_040963900.1

4. Tetrapeptide (LalaDgluMdapDala) transport via ABC system (periplasm)
   ATP [cytosol] + H2O [cytosol] + L-alanine-D-glutamate-meso-2,6-diaminoheptanedioate-D-alanine [periplasm] -> L-alanine-D-glutamate-meso-2,6-diaminoheptanedioate-D-alanine [cytosol] + ADP [cytosol] + H+ [cytosol] + Phosphate [cytosol]

5. Tetrapeptide L,D-carboxypeptidase
   L-alanine-D-glutamate-meso-2,6-diaminoheptanedioate-D-alanine + H2O -> L-alanine-D-glutamate-meso-2,6-diaminoheptanedioate + D-Alanine  (cytosol)

6. UDP-N-acetylmuramate:L-alanyl-gamma-D-glutamyl-meso-diaminopimelate ligase
   L-alanine-D-glutamate-meso-2,6-diaminoheptanedioate + ATP + UDP-N-acetylmuramate -> ADP + H+ + Phosphate + UDP-N-acetylmuramoyl-L-alanyl-D-gamma-glutamyl-meso-2,6-diaminopimelate  (cytosol)

7. GlcNAc-anhMurNAc transport in via proton symport (periplasm)
   N-Acetyl-D-glucosamine(anhydrous)N-Acetylmuramic acid [periplasm] + H+ [periplasm] -> N-Acetyl-D-glucosamine(anhydrous)N-Acetylmuramic acid [cytosol] + H+ [cytosol]
   Genes: WP_040963661.1

8. N-Acetyl-D-glucosamine(anhydrous)N-Acetylmuramyl beta -1,4-N-acetylglucosaminidase
   N-Acetyl-D-glucosamine(anhydrous)N-Acetylmuramic acid + H2O -> N-Acetyl-D-glucosamine + 1,6-anhydrous-N-Acetylmuramate  (cytosol)
   Genes: WP_040965351.1

9. N-acetylglucosamine kinase, EC 2.7.1.59
   N-Acetyl-D-glucosamine + ATP -> N-Acetyl-D-glucosamine 6-phosphate + ADP + H+  (cytosol)

10. 1,6-anhydrous-N-Acetylmuramate kinase
   1,6-anhydrous-N-Acetylmuramate + ATP + H2O -> N-acetylmuramate 6-phosphate + ADP + H+  (cytosol)

11. GlcNAc-anhMurNAc tetrapeptide transport in via proton symport (periplasm)
   N-Acetyl-D-glucosamine(anhydrous)N-Acetylmuramyl-tetrapeptide [periplasm] + H+ [periplasm] -> N-Acetyl-D-glucosamine(anhydrous)N-Acetylmuramyl-tetrapeptide [cytosol] + H+ [cytosol]
   Genes: WP_040963661.1

12. N-Acetyl-D-glucosamine(anhydrous)N-Acetylmuramyl-tetrapeptide amidase
   N-Acetyl-D-glucosamine(anhydrous)N-Acetylmuramyl-tetrapeptide + H2O -> L-alanine-D-glutamate-meso-2,6-diaminoheptanedioate-D-alanine + N-Acetyl-D-glucosamine(anhydrous)N-Acetylmuramic acid  (cytosol)
   Genes: WP_052399757.1

13. N-Acetyl-D-glucosamine(anhydrous)N-Acetylmuramyl-tetrapeptide beta -1,4-N-acetylglucosaminidase
   N-Acetyl-D-glucosamine(anhydrous)N-Acetylmuramyl-tetrapeptide + H2O -> N-Acetyl-D-glucosamine + 1,6-anhydrous-N-Acetylmuramyl-tetrapeptide  (cytosol)
   Genes: WP_040965351.1

14. Anhydrous-N-Acetylmuramyl-tetrapeptide amidase
   1,6-anhydrous-N-Acetylmuramyl-tetrapeptide + H2O -> L-alanine-D-glutamate-meso-2,6-diaminoheptanedioate-D-alanine + 1,6-anhydrous-N-Acetylmuramate  (cytosol)
   Genes: WP_052399757.1

15. Murein D,D-endopeptidase (murein4px4p) (periplasm)
   H2O + Two disacharide linked murein units, tetrapeptide corsslinked tetrapeptide (A2pm->D-ala) (middle of chain) -> Two linked disacharide tetrapeptide murein units (uncrosslinked, middle of chain)  (periplasm)

16. Murein lytic transglycosylase (murein4p4p) (periplasm)
   Two linked disacharide tetrapeptide murein units (uncrosslinked, middle of chain) -> 2 N-Acetyl-D-glucosamine(anhydrous)N-Acetylmuramyl-tetrapeptide  (periplasm)
   Genes: WP_040963806.1 or WP_040966226.1 or WP_084573131.1 or WP_084573212.1

17. Murein L,D-endopeptidase (murein5px3p) (periplasm)
   H2O + Two disacharide linked murein units, pentapeptide corsslinked tripeptide (A2pm->A2pm) (middle of chain) -> Two linked disacharide pentapeptide and tripeptide murein units (uncrosslinked, middle of chain)  (periplasm)
   Genes: WP_040964523.1 or WP_040964587.1 or WP_040964992.1 or WP_040965065.1 or WP_040965861.1 or WP_084573168.1

18. Murein lytic transglycosylase (murein4p3p) (periplasm)
   Two linked disacharide tetrapeptide and tripeptide murein units (uncrosslinked, middle of chain) -> N-Acetyl-D-glucosamine(anhydrous)N-Acetylmuramyl-tripeptide + N-Acetyl-D-glucosamine(anhydrous)N-Acetylmuramyl-tetrapeptide  (periplasm)
   Genes: WP_040963806.1 or WP_040966226.1 or WP_084573131.1 or WP_084573212.1

19. N-Acetyl-D-glucosamine(anhydrous)N-Acetylmuramyl-tripeptide amidase (periplasm)
   N-Acetyl-D-glucosamine(anhydrous)N-Acetylmuramyl-tripeptide + H2O -> L-alanine-D-glutamate-meso-2,6-diaminoheptanedioate + N-Acetyl-D-glucosamine(anhydrous)N-Acetylmuramic acid  (periplasm)
   Genes: WP_040963900.1

20. Tripeptide (LalaDgluMdap) transport via ABC system (periplasm)
   ATP [cytosol] + H2O [cytosol] + L-alanine-D-glutamate-meso-2,6-diaminoheptanedioate [periplasm] -> L-alanine-D-glutamate-meso-2,6-diaminoheptanedioate [cytosol] + ADP [cytosol] + H+ [cytosol] + Phosphate [cytosol]

21. GlcNAc-anhMurNAc tripeptide transport in via proton symport (periplasm)
   N-Acetyl-D-glucosamine(anhydrous)N-Acetylmuramyl-tripeptide [periplasm] + H+ [periplasm] -> N-Acetyl-D-glucosamine(anhydrous)N-Acetylmuramyl-tripeptide [cytosol] + H+ [cytosol]
   Genes: WP_040963661.1

22. N-Acetyl-D-glucosamine(anhydrous)N-Acetylmuramyl-tripeptide amidase
   N-Acetyl-D-glucosamine(anhydrous)N-Acetylmuramyl-tripeptide + H2O -> L-alanine-D-glutamate-meso-2,6-diaminoheptanedioate + N-Acetyl-D-glucosamine(anhydrous)N-Acetylmuramic acid  (cytosol)
   Genes: WP_052399757.1

23. N-Acetyl-D-glucosamine(anhydrous)N-Acetylmuramyl-tripeptide beta -1,4-N-acetylglucosaminidase
   N-Acetyl-D-glucosamine(anhydrous)N-Acetylmuramyl-tripeptide + H2O -> N-Acetyl-D-glucosamine + 1,6-anhydrous-N-Acetylmuramyl-tripeptide  (cytosol)
   Genes: WP_040965351.1

24. Anhydrous-N-Acetylmuramyl-tripeptide amidase
   1,6-anhydrous-N-Acetylmuramyl-tripeptide + H2O -> L-alanine-D-glutamate-meso-2,6-diaminoheptanedioate + 1,6-anhydrous-N-Acetylmuramate  (cytosol)
   Genes: WP_052399757.1

25. Murein lytic transglycosylase (murein3p3p) (periplasm)
   Two linked disacharide tripeptide murein units (uncrosslinked, middle of chain) -> 2 N-Acetyl-D-glucosamine(anhydrous)N-Acetylmuramyl-tripeptide  (periplasm)
   Genes: WP_040963806.1 or WP_040966226.1 or WP_084573131.1 or WP_084573212.1

Subsystem: Murein Recycling